Fatty acid biosynthesis in Paracoccidioides brasiliensis

Class: Lipid metabolism. Proteins placed by automatic annotation (unreviewed entries).

Member: very-long-chain (3R)-3-hydroxyacyl-CoA dehydratase (EC 4.2.1.134). Genes: PADG_01997 (C1G4Y1)
  a very-long-chain (3R)-3-hydroxyacyl-CoA = a very-long-chain (2E)-enoyl-CoA + H2O [RHEA:45812]
Member: very-long-chain 3-oxoacyl-CoA reductase (EC 1.1.1.330). Genes: PADG_03198 (C1G7P3)
  a very-long-chain (3R)-3-hydroxyacyl-CoA + NADP(+) = a very-long-chain 3-oxoacyl-CoA + NADPH + H(+) [RHEA:48680]
